GMP biosynthesis in Chitinophaga cymbidii

Class: Purine metabolism. Proteins placed by automatic annotation (unreviewed entries).

Sub-pathway: GMP from XMP (L-Gln route)
Step 1 of 1: GMP synthase (glutamine-hydrolyzing) (EC 6.3.5.2). Genes: guaA (CCY01nite_03870, A0A512REK1)
  XMP + L-glutamine + ATP + H2O = GMP + L-glutamate + AMP + diphosphate + 2 H(+) [RHEA:11680]
